Sphingolipid metabolism in Pan paniscus

Class: Lipid metabolism. Proteins placed by automatic annotation (unreviewed entries).

Member: ceramide glucosyltransferase (EC 2.4.1.80). Genes: ENSPPAG00000044015.1 (A0A2R9CLW0)
  an N-acylsphing-4-enine + UDP-alpha-D-glucose = a beta-D-glucosyl-(1<->1')-N-acylsphing-4-enine + UDP + H(+) [RHEA:12088]
  UDP-alpha-D-xylose + an N-acylsphing-4-enine = a beta-D-xylosyl-(1<->1')-N-acylsphing-4-enine + UDP + H(+) [RHEA:70243]
  N-(9Z-octadecenoyl)-sphing-4-enine + UDP-alpha-D-xylose = beta-D-xylosyl-(1<->1')-N-(9Z-octadecenoyl)-sphing-4-enine + UDP + H(+) [RHEA:70247]
Member: sphingomyelin phosphodiesterase (EC 3.1.4.12). Genes: ENSPPAG00000039311.1 (A0A2R9BTB4)
  a sphingomyelin + H2O = phosphocholine + an N-acylsphing-4-enine + H(+) [RHEA:19253]
  an N-(acyl)-sphingosylphosphocholine + H2O = an N-acyl-sphingoid base + phosphocholine + H(+) [RHEA:45300]
  1-hexadecanoyl-sn-glycero-3-phosphocholine + H2O = 1-hexadecanoyl-sn-glycerol + phosphocholine + H(+) [RHEA:41119]
  1-O-octadecyl-sn-glycero-3-phosphocholine + H2O = 1-O-octadecyl-sn-glycerol + phosphocholine + H(+) [RHEA:39923]
  a sphingosylphosphocholine + H2O = a sphingoid base + phosphocholine + H(+) [RHEA:45296]
  N-(hexadecanoyl)-sphing-4-enine-1-phosphocholine + H2O = N-hexadecanoylsphing-4-enine + phosphocholine + H(+) [RHEA:45644]
  N-(tetracosanoyl)-sphing-4-enine-1-phosphocholine + H2O = N-tetracosanoyl-sphing-4-enine + phosphocholine + H(+) [RHEA:45324]
  N-(15Z-tetracosenoyl)sphing-4-enine-1-phosphocholine + H2O = N-(15Z-tetracosenoyl)-sphing-4-enine + phosphocholine + H(+) [RHEA:45320]
Member: sphingomyelin phosphodiesterase (EC 3.1.4.12). Genes: ENSPPAG00000039311.1 (A0A2R9BTY1)
  a sphingomyelin + H2O = phosphocholine + an N-acylsphing-4-enine + H(+) [RHEA:19253]
  N-(hexadecanoyl)-sphing-4-enine-1-phosphocholine + H2O = N-hexadecanoylsphing-4-enine + phosphocholine + H(+) [RHEA:45644]
Member: ceramidase (EC 3.5.1.23). Genes: ENSPPAG00000015516.1 (A0A2R8ZFA9), ENSPPAG00000036613.1 (A0A2R9BD30), ENSPPAG00000041682.1 (A0A2R9C7X1)
  an N-acylsphing-4-enine + H2O = sphing-4-enine + a fatty acid [RHEA:20856]
  N-(9Z-octadecenoyl)-sphing-4-enine + H2O = sphing-4-enine + (9Z)-octadecenoate [RHEA:41299]
  an N-acylsphinganine + H2O = sphinganine + a fatty acid [RHEA:33551]
Member. Genes: ENSPPAG00000013166.1 (A0A2R8ZE42), ENSPPAG00000031891.1 (A0A2R9AJR2), ENSPPAG00000035094.1 (A0A2R9B2W0), ENSPPAG00000036380.1 (A0A2R9BAG0), ENSPPAG00000039698.1 (A0A2R9BVH3), ENSPPAG00000041286.1 (A0A2R9C831)
  sphinganine + octadecanoyl-CoA = N-(octadecanoyl)-sphinganine + CoA + H(+) [RHEA:36547]
Member. Genes: ENSPPAG00000044015.1 (A0A2R9CNT5)
  UDP-alpha-D-xylose + an N-acylsphing-4-enine = a beta-D-xylosyl-(1<->1')-N-acylsphing-4-enine + UDP + H(+) [RHEA:70243]
  N-(9Z-octadecenoyl)-sphing-4-enine + UDP-alpha-D-xylose = beta-D-xylosyl-(1<->1')-N-(9Z-octadecenoyl)-sphing-4-enine + UDP + H(+) [RHEA:70247]
Other members. Genes: ENSPPAG00000008566.1 (A0A2R8ZA07)
